DTTP biosynthesis in Nocardioides dokdonensis FR1436

Class: Pyrimidine metabolism. Proteins placed by automatic annotation (unreviewed entries).

Member: thymidylate synthase (EC 2.1.1.45). Genes: thyA (I601_2889, A0A1A9GPD8)
  dUMP + (6R)-5,10-methylene-5,6,7,8-tetrahydrofolate = 7,8-dihydrofolate + dTMP [RHEA:12104]
